ATR signaling
Sus scrofa pathway, WikiPathways WP3875
This pathway was inferred from Homo sapiens pathway WP3875.gpml (WP3875_r140852) with a 100.0% conversion rate.
Classified as: DNA damage response pathway; DNA replication pathway

This pathway is modeled after Figure 1 in the article " ATR signalling: more than meeting at the fork" (See Bibliography). This pathway details the ATR signaling which commences when there is a gap in the single strand DNA. It details the usage of several independent checkpoint proteins which then cause TOPBP1 dependent activation of the phosphorylation and kinase of a large number of substrates including CHK1 to commence regulation of cellular response to DNA damage and replication stress. 

Proteins on this pathway have targeted assays available via the CPTAC Assay Portal

Interactions (the order is not curated; it follows the arrows of the diagram):
1. DNA (RPA2, RPA3, RPA1) -> DNA (ATR, ATRIP, RPA2, RPA3, RPA1) (promoted by (ATR, ATRIP))
2. DNA (ATR, ATRIP, RPA2, RPA3, RPA1) -> 9-1-1 complex; DNA (ATRIP, RAD9B {P}, RAD1, RAD9A {P}, HUS1, ATR, TOPBP1 {P}, RPA2, RPA3, RPA1) (promoted by 9-1-1 complex (HUS1:RAD9B:RAD9A:RAD1 complex))
3. 9-1-1 complex; DNA (ATRIP, RAD9B {P}, RAD1, RAD9A {P}, HUS1, ATR, TOPBP1 {P}, RPA2, RPA3, RPA1) -> CHEK1 {P}
4. 9-1-1 complex; DNA (ATRIP, RAD9B {P}, RAD1, RAD9A {P}, HUS1, ATR, TOPBP1 {P}, RPA2, RPA3, RPA1) -> Replisome stability
5. 9-1-1 complex; DNA (ATRIP, RAD9B {P}, RAD1, RAD9A {P}, HUS1, ATR, TOPBP1 {P}, RPA2, RPA3, RPA1) -> Origin firing
6. CHEK1 {P} -> Replisome stability
7. CHEK1 {P} -> Origin firing
8. CHEK1 {P} -> Cell arrest cycle

Genes and proteins (11): ATRIP, RAD9B, RAD1, CHEK1, RAD9A, HUS1, ATR, RPA2, RPA3, RPA1, TOPBP1

Diagram labels: 1. ATR+ATRIP recruitment; 2. 9-1-1 & TOPBP1 recruitment and ATR activation; 3. Substrate phosphorylation
References:
- Nam EA et al. (2011) ATR signalling: more than meeting at the fork. Biochem J. PMID 21615334